EMBL GEMs Polaromonas jejuensis NBRC 106434: Arginine and proline metabolism
Organism: Polaromonas jejuensis NBRC 106434
35 reactions and 41 genes.
The model file names no subsystems; reactions are grouped by the subsystem or pathway that their identifiers have in BiGG, VMH, KEGG or MetaCyc, so a group may be only a fragment of its pathway.

- N2-Acetyl-L-ornithine + H2O → Acetate + Ornithine in the cytosol. Acetylornithine deacetylase (EC 3.5.1.16), encoded by WP_068831544.1 or WP_068833657.1.
- Carbamoyl phosphate + Ornithine ⇌ L-Citrulline + H+ + Phosphate in the cytosol. Ornithine carbamoyltransferase (EC 2.1.3.3), encoded by WP_068835293.1.
- L-Aspartate + ATP + L-Citrulline → AMP + N(omega)-(L-Arginino)succinate + H+ + Diphosphate in the cytosol. Argininosuccinate synthase (EC 6.3.4.5), encoded by WP_068833637.1.
- N(omega)-(L-Arginino)succinate ⇌ L-Arginine + Fumarate in the cytosol. Argininosuccinate lyase (EC 4.3.2.1), encoded by WP_068833637.1 or WP_068834536.1 or WP_068836160.1.
- L-Arginine + H+ → Agmatine + CO2 in the cytosol. Arginine decarboxylase (EC 4.1.1.19), encoded by WP_068835409.1.
- Agmatine + H2O → Putrescine + Urea in the cytosol. Agmatinase (EC 3.5.3.11), encoded by WP_068835483.1 or WP_068836161.1.
- 2-Oxoglutarate + Putrescine → 4-Aminobutanal + L-Glutamate in the cytosol. Putrescine Transaminase (EC 2.6.1.82), no gene assigned.
- 4-Aminobutanal + H2O + NAD+ → 4-Aminobutanoate + 2 H+ + NADH in the cytosol. Aminobutyraldehyde dehydrogenase (EC 1.2.1.3), encoded by WP_068831976.1.
- 4-Aminobutanoate + 2-Oxoglutarate → L-Glutamate + Succinic semialdehyde in the cytosol. 4-aminobutyrate transaminase (EC 2.6.1.19), encoded by WP_068834748.1 or WP_068835292.1 or WP_084389691.1.
- Acetyl-CoA + L-Glutamate → N-Acetyl-L-glutamate + CoA + H+ in the cytosol. N-acetylglutamate synthase (EC 2.3.1.1), encoded by WP_068833213.1 or WP_068835022.1.
- N-Acetyl-L-glutamate + ATP → N-Acetyl-L-glutamyl 5-phosphate + ADP in the cytosol. Acetylglutamate kinase (EC 2.7.2.8), encoded by WP_068831302.1.
- N-Acetyl-L-glutamate 5-semialdehyde + NADP+ + Phosphate ⇌ N-Acetyl-L-glutamyl 5-phosphate + H+ + NADPH in the cytosol. N-acetyl-g-glutamyl-phosphate reductase (EC 1.2.1.38), encoded by WP_068834867.1.
- N2-Acetyl-L-ornithine + 2-Oxoglutarate ⇌ N-Acetyl-L-glutamate 5-semialdehyde + L-Glutamate in the cytosol. Acetylornithine transaminase (EC 2.6.1.11), encoded by WP_068835292.1.
- N-Acetyl-L-glutamate 5-semialdehyde + H2O → Acetate + L-Glutamate 5-semialdehyde in the cytosol. N-acetylornithine deacetylase, encoded by WP_068831544.1 or WP_068833657.1.
- L-Glutamate 5-semialdehyde → 1-Pyrroline-5-carboxylate + H+ + H2O in the cytosol. L-glutamate 5-semialdehyde dehydratase (spontaneous), spontaneous (no gene).
- 1-Pyrroline-5-carboxylate + 2 H2O + NAD+ → L-Glutamate + H+ + NADH in the cytosol. 1-pyrroline-5-carboxylate dehydrogenase (EC 1.5.1.12), encoded by WP_068832507.1 or WP_084389696.1.
- ATP + L-Glutamate → ADP + L-Glutamate 5-phosphate in the cytosol. Glutamate 5-kinase (EC 2.7.2.11), encoded by WP_068833202.1.
- L-Glutamate 5-phosphate + H+ + NADPH → L-Glutamate 5-semialdehyde + NADP+ + Phosphate in the cytosol. Glutamate-5-semialdehyde dehydrogenase (EC 1.2.1.41), encoded by WP_068833883.1.
- L-Glutamate + 2-keto-4-methylthiobutyrate → 2-Oxoglutarate + L-Methionine in the cytosol. 2-keto-4-methylthiobutyrate transamination (EC 2.6.1.5, 2.6.1.57), encoded by WP_068834352.1 or WP_068834812.1.
- 1-Pyrroline-5-carboxylate + 2 H+ + NADPH → NADP+ + L-Proline in the cytosol. Pyrroline-5-carboxylate reductase (EC 1.5.1.2), encoded by WP_068835600.1.
- FAD + L-Proline → 1-Pyrroline-5-carboxylate + FADH2 + H+ in the cytosol. Proline dehydrogenase (EC 1.5.99.8), encoded by WP_068832507.1 or WP_084389696.1.
- H+ + NADH + Succinic semialdehyde ⇌ Gamma-hydroxybutyrate + NAD+ in the cytosol. Gamma-hydroxybutyrate dehydrogenase (NADH) (EC 1.1.1.61), encoded by WP_068835211.1.
- H2O + NAD+ + Succinic semialdehyde → 2 H+ + NADH + Succinate in the cytosol. Succinate-semialdehyde dehydrogenase (NAD) (EC 1.2.1.24), encoded by WP_068831634.1 or WP_068833932.1 or WP_068835752.1 or WP_068835963.1.
- H2O + NADP+ + Succinic semialdehyde → 2 H+ + NADPH + Succinate in the cytosol. Succinate-semialdehyde dehydrogenase (NADP) (EC 1.2.1.79), encoded by WP_068831634.1 or WP_068832507.1 or WP_068835436.1 or WP_068835752.1 or WP_068835963.1.
- L-Arginine + Pyruvate ⇌ L-Alanine + 2-Oxoarginine in the cytosol. L Arginine pyruvate transaminase (EC 2.6.1.84), encoded by WP_068831792.1.
- H+ + 2-Oxoarginine → CO2 + 4-Guanidinobutanal in the cytosol. Oxoarginine decarboxylase (EC 4.1.1.75), encoded by WP_068834512.1.
- H2O + NAD+ + 4-Guanidinobutanal → 2 H+ + NADH + 4 Guanidinobutanoate in the cytosol. 4 Guanidinobutanoate (EC 1.2.1.54), encoded by WP_068835761.1.
- H2O + 4 Guanidinobutanoate → 4-Aminobutanoate + Urea in the cytosol. 4-Guanidinobutanoate amidinohydrolase (EC 3.5.3.7), encoded by WP_068836207.1.
- Ornithine → Ammonium + L-Proline in the cytosol. Ornithine cyclodeaminase (EC 4.3.1.12), encoded by WP_068832267.1 or WP_068836103.1 or WP_084389377.1.
- H2O + L-Prolinylglycine → Glycine + L-Proline in the cytosol. Aminopeptidase (pro-gly), encoded by WP_068833666.1 or WP_068834952.1.
- 2 ATP + L-Glutamine + H2O + Bicarbonate → 2 ADP + Carbamoyl phosphate + L-Glutamate + 2 H+ + Phosphate in the cytosol. Carbamoyl-phosphate synthase (glutamine-hydrolysing) (EC 6.3.5.5), encoded by WP_068834606.1 or WP_068834607.1 or (WP_068834606.1 and WP_068834607.1).
- 5-Methylthio-D-ribose + ATP → ADP + H+ + 5-Methylthio-5-deoxy-D-ribose 1-phosphate in the cytosol. 5-methylthioribose kinase (EC 2.7.1.100), no gene assigned.
- 5-Methylthio-5-deoxy-D-ribose 1-phosphate ⇌ 5-Methylthio-5-deoxy-D-ribulose 1-phosphate in the cytosol. 5-methylthioribose-1-phosphate isomerase (EC 5.3.1.23), no gene assigned.
- 5-Methylthio-5-deoxy-D-ribulose 1-phosphate → H2O + 2,3-diketo-5-methylthio-1-phosphopentane in the cytosol. 5-Methylthio-5-deoxy-D-ribulose 1-phosphate dehydratase (EC 4.2.1.109), no gene assigned.
- H2O + O2 + 2,3-diketo-5-methylthio-1-phosphopentane → Formate + 2 H+ + Phosphate + 2-keto-4-methylthiobutyrate in the cytosol. 2,3-diketo-5-methylthio-1-phosphopentane degradation reaction, no gene assigned.